Spermidine biosynthesis in Streptomyces dioscori

Class: Amine and polyamine biosynthesis. Proteins placed by automatic annotation (unreviewed entries).

Sub-pathway: spermidine from putrescine
Step 1 of 1: spermidine synthase (EC 2.5.1.16). Genes: speE (C6Y14_19935, A0A2P8Q5N9)
  S-adenosyl 3-(methylsulfanyl)propylamine + putrescine = S-methyl-5'-thioadenosine + spermidine + H(+) [RHEA:12721]
